Urea degradation in Biostraticola tofi

Class: Nitrogen metabolism. Proteins placed by automatic annotation (unreviewed entries).

Sub-pathway: CO(2) and NH(3) from urea (urease route)
Step 1 of 1: urease (EC 3.5.1.5). Genes: ureA (EDC52_11438, A0A4R3YIJ8), ureB (EDC52_11439, A0A4R3YIR0), ureC (EDC52_11440, A0A4R3YM83)
  urea + 2 H2O + H(+) = hydrogencarbonate + 2 NH4(+) [RHEA:20557]
